Organism: Melopsittacus undulatus. Proteins placed by automatic annotation (unreviewed entries).

Sub-pathway: glutathione from L-cysteine and L-glutamate
Step 1 of 2: glutamate--cysteine ligase (EC 6.3.2.2). Genes: LOC101869677 (A0A8C6NEG4)
  L-cysteine + L-glutamate + ATP = gamma-L-glutamyl-L-cysteine + ADP + phosphate + H(+) [RHEA:13285]
Step 2 of 2: glutathione synthase (EC 6.3.2.3). Genes: LOC101871065 (A0A8C6NCT8)
  gamma-L-glutamyl-L-cysteine + glycine + ATP = glutathione + ADP + phosphate + H(+) [RHEA:13557]
  gamma-L-glutamyl-(2S)-2-aminobutanoate + glycine + ATP = ophthalmate + ADP + phosphate + H(+) [RHEA:72075]

Pathway: glutathione biosynthesis (sulfur metabolism) in Melopsittacus undulatus.
